# Ubiquitin mediated proteolysis - Penaeus vannamei (Pacific white shrimp)
KEGG pathway pvm04120
Organism: Penaeus vannamei (Pacific white shrimp) (Eukaryotes > Animals > other Arthropods > Crustaceans)
Genes are placed on KEGG's reference pathway by orthology. The organism may not use every step.
Class: Genetic Information Processing > Folding, sorting and degradation

Protein ubiquitination plays an important role in eukaryotic cellular processes. It mainly functions as a signal for 26S proteasome dependent protein degradation. The addition of ubiquitin to proteins being degraded is performed by a reaction cascade consisting of three enzymes, named E1 (ubiquitin activating enzyme), E2 (ubiquitin conjugating enzyme), and E3 (ubiquitin ligase). Each E3 has specificity to its substrate, or proteins to be targeted by ubiquitination. Many E3s are discovered in eukaryotes and they are classified into four types: HECT type, U-box type, single RING-finger type, and multi-subunit RING-finger type. Multi-subunit RING-finger E3s are exemplified by cullin-Rbx E3s and APC/C. They consist of a RING-finger-containing subunit (RBX1 or RBX2) that functions to bind E2s, a scaffold-like cullin molecule, adaptor proteins, and a target recognizing subunit that binds substrates.

## Genes
* 113817938: LOW QUALITY PROTEIN: polyubiquitin-C [K08770]
* Ubi-p63E (113819579): polyubiquitin-C [K08770]
* RpL40 (113829047): ubiquitin-ribosomal protein eL40 fusion protein [K02927]
* Uba1 (113828689): ubiquitin-like modifier-activating enzyme 1 isoform X2 [K03178; EC 6.2.1.45]
* Aos1 (113821736): SUMO-activating enzyme subunit 1 [K10684; EC 6.2.1.45]
* Uba2 (113822950): SUMO-activating enzyme subunit 2 [K10685; EC 6.2.1.45]
* Uba3 (113828240): NEDD8-activating enzyme E1 catalytic subunit [K10686; EC 6.2.1.64]
* Ubc6 (113807918): ubiquitin-conjugating enzyme E2 A [K10573; EC 2.3.2.23]
* vih (113808209): ubiquitin-conjugating enzyme E2 C [K06688; EC 2.3.2.23]
* 113813336: uncharacterized protein [K06689; EC 2.3.2.23]
* 113813338: ubiquitin-conjugating enzyme E2 D2B [K06689; EC 2.3.2.23]
* 113813339: ubiquitin-conjugating enzyme E2 D2B [K06689; EC 2.3.2.23]
* 113829090: ubiquitin-conjugating enzyme E2-17 kDa [K06689; EC 2.3.2.23]
* 113829108: ubiquitin-conjugating enzyme E2 2 [K06689; EC 2.3.2.23]
* 113821427: ubiquitin-conjugating enzyme E2 E1 [K20217; EC 2.3.2.23]
* 113817819: NEDD8-conjugating enzyme UBE2F isoform X3 [K10687; EC 2.3.2.34]
* Ube2g1 (113818230): ubiquitin-conjugating enzyme E2 G1 [K10575; EC 2.3.2.23]
* 113829295: ubiquitin-conjugating enzyme E2 G2 [K04555; EC 2.3.2.23]
* 113829697: ubiquitin-conjugating enzyme E2 G2 isoform X2 [K04555; EC 2.3.2.23]
* UbcE2H (113817082): ubiquitin-conjugating enzyme E2 H [K10576; EC 2.3.2.23]
* lwr (113804039): SUMO-conjugating enzyme UBC9-B [K10577]
* 113807606: ubiquitin-conjugating enzyme E2 J1 [K10578; EC 2.3.2.23]
* 113815040: ubiquitin-conjugating enzyme E2 J2 [K04554; EC 2.3.2.23]
* Ubc4 (113812486): ubiquitin-conjugating enzyme E2 K [K04649; EC 2.3.2.23]
* 113811859: ubiquitin-conjugating enzyme E2 L3 [K04552; EC 2.3.2.23]
* UbcE2M (138867419): NEDD8-conjugating enzyme Ubc12 [K10579; EC 2.3.2.34]
* 113808371: ubiquitin-conjugating enzyme E2 N [K10580; EC 2.3.2.23]
* 113802802: (E3-independent) E2 ubiquitin-conjugating enzyme UBE2O isoform X1 [K10581; EC 2.3.2.24]
* 113800480: ubiquitin-conjugating enzyme E2 Q2 isoform X1 [K10582; EC 2.3.2.23]
* 113813705: ubiquitin-conjugating enzyme E2 R2 [K02207; EC 2.3.2.23]
* 113830385: ubiquitin-conjugating enzyme E2 S [K10583; EC 2.3.2.23]
* 113800412: ubiquitin-conjugating enzyme E2 W isoform X7 [K10688; EC 2.3.2.23, 2.3.2.25]
* 113805124: ubiquitin-conjugating enzyme E2 Z isoform X1 [K10585; EC 2.3.2.23]
* Ube3a (113802376): ubiquitin-protein ligase E3A isoform X1 [K10587; EC 2.3.2.26]
* 113820810: ubiquitin-protein ligase E3B [K10588; EC 2.3.2.26]
* 113813306: ubiquitin-protein ligase E3C [K10589; EC 2.3.2.26]
* 113811782: LOW QUALITY PROTEIN: E3 ubiquitin-protein ligase SMURF2 [K04678; EC 2.3.2.26]
* Su(dx) (113824435): E3 ubiquitin-protein ligase wwp-1 isoform X1 [K05633; EC 2.3.2.26]
* ctrip (113817729): E3 ubiquitin-protein ligase TRIP12 [K10590; EC 2.3.2.26]
* Nedd4 (113823032): E3 ubiquitin-protein ligase Nedd-4 [K10591; EC 2.3.2.26]
* HUWE1 (113823960): E3 ubiquitin-protein ligase HUWE1 isoform X1 [K10592; EC 2.3.2.26]
* hyd (113821980): E3 ubiquitin-protein ligase UBR5 isoform X4 [K10593; EC 2.3.2.26]
* 113815676: probable E3 ubiquitin-protein ligase HERC1 [K10594; EC 2.3.2.26]
* HERC2 (113821475): E3 ubiquitin-protein ligase HERC2 isoform X1 [K10595; EC 2.3.2.26]
* Ube4A (113812422): ubiquitin conjugation factor E4 A [K10596; EC 2.3.2.27]
* 113820959: RING-type E3 ubiquitin-protein ligase PPIL2 [K10598; EC 5.2.1.8]
* Prp19 (113818567): pre-mRNA-processing factor 19 isoform X1 [K10599; EC 2.3.2.27]
* 113808549: RING finger protein 37 [K10600; EC 2.3.2.27]
* 113813833: E3 ubiquitin-protein ligase Mdm2 [K06643; EC 2.3.2.27]
* park (113806358): E3 ubiquitin-protein ligase parkin [K04556; EC 2.3.2.31]
* 113823555: TNF receptor-associated factor 6-like [K03175; EC 2.3.2.27]
* 113823456: mitogen-activated protein kinase kinase kinase 1 [K04416; EC 2.7.11.25]
* 113814778: E3 ubiquitin-protein ligase COP1-like [K10143; EC 2.3.2.27]
* Rchy1 (113809994): RING finger and CHY zinc finger domain-containing protein 1 [K10144; EC 2.3.2.27]
* 113815035: baculoviral IAP repeat-containing protein 7 [K16060]
* 113811776: baculoviral IAP repeat-containing protein 7-B [K16061]
* 113818464: baculoviral IAP repeat-containing protein 7-B-like [K16061]
* sip3 (113810228): E3 ubiquitin-protein ligase synoviolin B [K10601; EC 2.3.2.27]
* 113802497: serine-rich adhesin for platelets isoform X1 [K10605; EC 2.3.2.27]
* Fancl (113807675): E3 ubiquitin-protein ligase FANCL isoform X1 [K10606; EC 2.3.2.27]
* Roc1a (113818542): RING-box protein 1A [K03868; EC 2.3.2.32]
* Cul1 (113816603): cullin-1 [K03347]
* SkpA (113812043): S-phase kinase-associated protein 1 [K03094]
* slmb (113809160): beta-TrCP [K03362]
* Skp2 (113826054): S-phase kinase-associated protein 2 isoform X1 [K03875]
* 113821704: F-box/WD repeat-containing protein 7 [K10260]
* Cul2 (113800164): cullin-2 [K03870]
* EloC (113828949): elongin-C [K03872]
* EloB (113825554): elongin-B [K03873]
* Cul3 (113818053): cullin-3 [K03869]
* Keap1 (113804035): kelch-like ECH-associated protein 1B [K10456]
* RhoBTB (113822428): rho-related BTB domain-containing protein 1 isoform X1 [K07868]
* Cul4 (113821299): cullin-4A [K10609]
* pic (113810662): DNA damage-binding protein 1 [K10610]
* 113818710: DNA excision repair protein ERCC-8 [K10570]
* Roc2 (113817645): RING-box protein 2 [K10611]
* Cul5 (113819186): cullin-5 isoform X1 [K10612]
* lmgA (113808520): anaphase-promoting complex subunit 11 [K03358]
* mr (113828794): anaphase-promoting complex subunit 2 [K03349]
* fzy (113817826): cell division cycle protein 20 homolog [K03363]
* fzr (113828150): fizzy-related protein homolog [K03364]
* shtd (113808886): anaphase-promoting complex subunit 1 [K03348]
* 113804231: cell division cycle protein 27 homolog [K03350]
* 113821651: LOW QUALITY PROTEIN: cell division cycle protein 27 homolog [K03350]
* APC4 (113803113): anaphase-promoting complex subunit 4-like [K03351]
* ida (113810091): anaphase-promoting complex subunit 5 isoform X1 [K03352]
* Cdc16 (113812513): cell division cycle protein 16 homolog [K03353]
* APC7 (113826392): anaphase-promoting complex subunit 7 [K03354]
* 113827395: cell division cycle protein 23 homolog [K03355]
* APC10 (113805686): anaphase-promoting complex subunit 10 isoform X1 [K03357]
* 113828509: anaphase-promoting complex subunit 15B [K25228]
